Organism: Solanum tuberosum
Source: MapMan bin assignment (PLAZA 5.0)

Subgroup 1 (2):
- LOC102584496 (ubiquitin carboxyl-terminal hydrolase 2)
- LOC102604177 (ubiquitin carboxyl-terminal hydrolase 2)

Subgroup 2 (1):
- PGSC0003DMG400027635

Subgroup 3 (2):
PGSC0003DMG401018450, PGSC0003DMG402018450

Subgroup 4 (1):
- PGSC0003DMG400019694

Subgroup 5 (1):
- LOC102579768 (ubiquitin carboxyl-terminal hydrolase 3-like)

Subgroup 6 (1):
- LOC102583927 (ubiquitin carboxyl-terminal hydrolase 9)

Subgroup 7 (2):
LOC102593182 LOC102602101

Subgroup 8 (1):
- PGSC0003DMG400014785

Subgroup 9 (1):
- LOC102589967 (ubiquitin carboxyl-terminal hydrolase 23)

Subgroup 10 (3):
LOC102580352, LOC107062608, PGSC0003DMG400012740

MapMan bin: Protein homeostasis > ubiquitin-proteasome system > ubiquitin-fold protein deconjugation > ubiquitin deconjugation > UBP deubiquitinase activities
Identifier: 19.2.3.1.1
Parent bin: Protein homeostasis > ubiquitin-proteasome system > ubiquitin-fold protein deconjugation > ubiquitin deconjugation
Child terms with annotated genes: Protein homeostasis > ubiquitin-proteasome system > ubiquitin-fold protein deconjugation > ubiquitin deconjugation > UBP deubiquitinase activities > deubiquitinase (UBP1-2) (2); Protein homeostasis > ubiquitin-proteasome system > ubiquitin-fold protein deconjugation > ubiquitin deconjugation > UBP deubiquitinase activities > deubiquitinase (UBP25) (1); Protein homeostasis > ubiquitin-proteasome system > ubiquitin-fold protein deconjugation > ubiquitin deconjugation > UBP deubiquitinase activities > deubiquitinase (UBP26) (2); Protein homeostasis > ubiquitin-proteasome system > ubiquitin-fold protein deconjugation > ubiquitin deconjugation > UBP deubiquitinase activities > deubiquitinase (UBP27) (1); Protein homeostasis > ubiquitin-proteasome system > ubiquitin-fold protein deconjugation > ubiquitin deconjugation > UBP deubiquitinase activities > deubiquitinase (UBP3-4) (1); Protein homeostasis > ubiquitin-proteasome system > ubiquitin-fold protein deconjugation > ubiquitin deconjugation > UBP deubiquitinase activities > deubiquitinase (UBP5/8-11) (1); Protein homeostasis > ubiquitin-proteasome system > ubiquitin-fold protein deconjugation > ubiquitin deconjugation > UBP deubiquitinase activities > deubiquitinase (UBP12-13) (2); Protein homeostasis > ubiquitin-proteasome system > ubiquitin-fold protein deconjugation > ubiquitin deconjugation > UBP deubiquitinase activities > deubiquitinase (UBP22) (1); Protein homeostasis > ubiquitin-proteasome system > ubiquitin-fold protein deconjugation > ubiquitin deconjugation > UBP deubiquitinase activities > deubiquitinase (UBP23) (1); Protein homeostasis > ubiquitin-proteasome system > ubiquitin-fold protein deconjugation > ubiquitin deconjugation > UBP deubiquitinase activities > deubiquitinase (UBP24) (3)
